EMBL GEMs Chthoniobacter flavus Ellin428: genome-scale metabolic model of Chthoniobacter flavus Ellin428
Built automatically with CarveMe from the RefSeq genome (Machado et al. 2018, PMID 30192979).

The model has 1709 reactions, 1228 metabolites and 769 genes. Metabolites by compartment: cytosol 878, periplasm 190, extracellular space 160.
The model file names no subsystems; reactions are grouped by the subsystem or pathway that their identifiers have in BiGG, VMH, KEGG or MetaCyc, so a group may be only a fragment of its pathway.

Subsystems (reactions, genes):
- Exchange and demand reactions: 163, 0
- Transport, Inner Membrane: 132, 49
- Glycerophospholipid metabolism: 132, 23
- Cofactor and Prosthetic Group Biosynthesis: 123, 108
- Cell Envelope Biosynthesis: 109, 41
- Alternate Carbon Metabolism: 94, 89
- Nucleotide Salvage Pathway: 75, 48
- Lipopolysaccharide Biosynthesis / Recycling: 72, 27
- Transport: 61, 53
- Membrane Lipid Metabolism: 53, 16
- Transport, Outer Membrane Porin: 44, 5
- Transport, extracellular: 42, 16
- Inorganic Ion Transport and Metabolism: 41, 18
- Arginine and proline metabolism: 34, 28
- Murein Recycling: 32, 22
- Glycolysis / Gluconeogenesis: 25, 33
- Purine and Pyrimidine Biosynthesis: 24, 21
- Tyrosine, Tryptophan, and Phenylalanine Metabolism: 20, 26
- Valine, leucine, and isoleucine metabolism: 17, 10
- Lysine metabolism: 16, 7
- Folate Metabolism: 16, 14
- Reactions with no subsystem: 16, 9
- Oxidative Phosphorylation: 15, 19
- Transport, Outer Membrane: 14, 8
- Pentose phosphate pathway: 13, 15
- Amino acids and related molecules: 12, 9
- Vitamins and Cofactor Biosynthesis: 11, 9
- Murein Biosynthesis: 11, 9
- Citric Acid Cycle: 10, 11
- Nitrogen metabolism: 10, 7
- Methionine Metabolism: 10, 8
- Threonine and Lysine Metabolism: 10, 16
- Amino Acid Metabolism: 9, 7
- Histidine metabolism: 9, 7
- Glycine and Serine Metabolism: 9, 12
- Membrane Metabolism: 9, 1
- Aromatic Compound degradation: 8, 2
- Cysteine Metabolism: 8, 10
- Alanine and Aspartate Metabolism: 8, 14
- Energy Metabolism: 8, 3
- Pyruvate metabolism: 7, 8
- Fatty Acid Metabolism: 7, 1
- Central Metabolism: 6, 11
- NAD Metabolism: 6, 6
- 4 hydroxyphenylacetate catabolism: 5, 3
- TCA cycle: 5, 5
- Carbohydrates and related molecules: 5, 2
- Lipids: 4, 2
- Methylglyoxal Metabolism: 4, 6
- Phosphate and sulfur: 4, 2
- Glutamate metabolism: 4, 4
- Anaplerotic Reactions: 4, 5
- Aromatic Acid Breakdown: 3, 2
- Tyrosine metabolism: 3, 2
- Galactose metabolism: 3, 2
- Fatty Acid Degradation: 3, 2
- Riboflavin metabolism: 3, 3
- Lysine biosynthesis: 3, 0
- Pyrimidine metabolism: 3, 2
- Polyprenyl Metabolism: 3, 1
- Fatty acid activation: 3, 1
- Fructose and mannose metabolism: 3, 2
- Membrane bioenergetics: 3, 3
- Glucan Metabolism: 3, 1
- Glyoxylate Metabolism: 3, 3
- Glycine, serine, alanine, and threonine metabolism: 3, 2
- 1 2 Propanediol Catabolism: 2, 1
- PHAs Metabolism: 2, 0
- Pentose and glucuronate interconversions: 2, 2
- Glycerolipid metabolism: 2, 3
- Redox Metabolism: 2, 2
- Sulfur metabolism: 2, 1
- Purine metabolism: 2, 1
- Fatty acid synthesis: 2, 0
- Nucleotide Metabolism: 2, 2
- Glycine, serine and threonine metabolism: 2, 1
- Folate biosynthesis: 2, 3
- Terpenoid backbone biosynthesis: 2, 1
- Wood Ljungadhl Pathway: 2, 1
- Photosynthesis: 2, 1
- Glyoxylate and dicarboxylate metabolism: 2, 3
- Biomass and maintenance functions: 2, 2
- Gluconeogenesis: 2, 3
- Respiration: 2, 2
- Xylan Metabolism: 2, 1
- Benzoate degradation: 1, 1
- Propanoate metabolism: 1, 2
- Pyruvate Met: 1, 1
- Nucleotides: 1, 1
- Thiamine metabolism: 1, 0
- Purine metabolism (De novo): 1, 2
- IMP Biosynthesis: 1, 0
- Stickland Reaction: 1, 0
- Ubiquinone Biosynthesis: 1, 1
- Alternate Carbon and Nitrogen source, Amines and Polyamines Metabolism: 1, 1
- UTP/CTP de novo Synthesis: 1, 1
- Phenylacetyl-CoA pathway: 1, 0
- Cellulose Metabolism: 1, 1
- Methane metabolism: 1, 2
- Respiratory chain: 1, 2
- Glycolysis: 1, 2
- One carbon pool by folate: 1, 1
- Glutathione metabolism: 1, 2
- Putative Transporters: 1, 1
- Butanoate metabolism: 1, 2
- Citrate cycle (TCA cycle): 1, 1
- Laminarine Metabolism: 1, 1
- Starch and sucrose metabolism: 1, 1
- Inositol phosphate metabolism: 1, 0
- Inositol Metabolism: 1, 1
- Nicotinate and nicotinamide metabolism: 1, 1
- Other: 1, 0
- Arabinogalactan biosynthesis: 1, 0
- Photorespiration/Glyoxylate Degredation: 1, 1
- Phenylalanine metabolism: 1, 0
- Nucleotides and nucleic acids: 1, 3
- Vitamin B6 metabolism: 1, 2
- Pyridoxine Metabolism: 1, 1
- Raffinose Metabolism: 1, 1
- Alternate Carbon source: 1, 1
- Alanine, aspartate and glutamate metabolism: 1, 1
- Oxidoreduction of electron transfer metabolites: 1, 1
- FUM transport: 1, 1
- SUC transport: 1, 0
- Lipopolysaccharide biosynthesis: 1, 1
- Cofactor and Prosthetic Group Metabolism: 1, 4
- Tryptophan metabolism: 1, 3
- UREA CYCLE: 1, 3

Biomass reaction Biomass reaction: 0.000215957 10-Formyltetrahydrofolate + 0.497466 L-Alanine + 0.000215957 S-Adenosyl-L-methionine + 0.286451 L-Arginine + 0.233442 L-Asparagine + 0.233442 L-Aspartate + 52.4155 ATP + 0.00504062 Calcium + 0.00504062 Chloride + 0.000557809 Coenzyme A + 9.68419e-05 Co2+ + 0.129292 CTP + 0.000686609 Cu2+ + 0.0886878 L-Cysteine + 0.0253397 DATP + 0.0261638 DCTP + 0.0261638 DGTP + 0.0253397 DTTP + 0.000215957 Flavin adenine dinucleotide oxidized + 0.00650293 Fe2+ + 0.00756142 Fe3+ + 0.254849 L-Glutamine + 0.254849 L-Glutamate + 0.59329 Glycine + 0.208303 GTP + 47.0666 H2O + 0.0917461 L-Histidine + 0.281354 L-Isoleucine + 0.189029 Potassium + 0.436303 L-Leucine + 0.332324 L-Lysine + 0.148832 L-Methionine + 0.00840103 Magnesium + 0.000215957 5,10-Methylenetetrahydrofolate + 0.000669178 Mn2+ + 9.68419e-05 Menaquinol 8 + 0.00177318 Nicotinamide adenine dinucleotide + 0.000432883 Nicotinamide adenine dinucleotide phosphate + 0.179414 L-Phenylalanine + 0.214074 L-Proline + 0.000215957 Pyridoxal 5'-phosphate + 0.000215957 Riboflavin + 0.208977 L-Serine + 0.004201 Sulfate + 0.000215957 5,6,7,8-Tetrahydrofolate + 0.000215957 Thiamine diphosphate + 0.245675 L-Threonine + 0.0550478 L-Tryptophan + 0.133541 L-Tyrosine + 0.0968419 Undecaprenyl-diphospho-N-acetylmuramoyl-(N-acetylglucosamine)-L-ala-D-glu-meso-2,6-diaminopimeloyl-D-ala-D-ala + 0.139553 UTP + 0.409798 L-Valine + 0.000330231 Zinc => 52.2462 ADP + 52.2462 H+ + 52.242 Phosphate + 0.749462 Diphosphate